Organism: Phyllostachys edulis

Inferred computationally, by protein orthology, from the curated rice pathway; names of forms and residue numbers follow that pathway's proteins.

Steps, following the curated links (steps without a link are placed after those that make their inputs):

Step 1. dihydroneopterin aldolase
Equation: dihydroneopterin -> glycolaldehyde + 6-hydroxymethyl-dihydropterin
Compartment: cytosol
Enzyme or catalyst: Homologues of dihydroneopterin aldolase (LOC_OS08G44210.1), dihydroneopterin aldolase activity (EC 4.1.2.25)
Where:
  dihydroneopterin = 7,8-dihydroneopterin
  Homologues of dihydroneopterin aldolase (LOC_OS08G44210.1) = any of PH01002100G0320, PH01001034G0130
Leads to: step 2

Step 2. 2-amino-4-hydroxy-6-hydroxymethyldihydropteridine pyrophosphokinase
Equation: 6-hydroxymethyl-dihydropterin + ATP -> 2-amino-4-hydroxy-6-hydroxymethyl-7,8-dihydropteridine diphosphate + AMP
Compartment: cytosol
Enzyme or catalyst: 2-amino-4-hydroxy-6-hydroxymethyldihydropteridine diphosphokinase, 2-amino-4-hydroxy-6-hydroxymethyldihydropteridine diphosphokinase activity (EC 2.7.6.3)
Where:
  2-amino-4-hydroxy-6-hydroxymethyl-7,8-dihydropteridine diphosphate = (2-amino-4-hydroxy-7,8-dihydropteridin-6-yl)methyl trihydrogen diphosphate
  2-amino-4-hydroxy-6-hydroxymethyldihydropteridine diphosphokinase = any of PH01000360G0400, Homologues of OsFBX395 - F-box domain containing protein (LOC_OS11G03680.1)
  Homologues of OsFBX395 - F-box domain containing protein (LOC_OS11G03680.1) = any of PH01003380G0080, PH01001587G0250, PH01001078G0250, PH01000791G0180, PH01000292G0840, PH01005323G0060, PH01003826G0070, PH01065639G0010, PH01000230G0500, PH01001055G0450, PH01000132G0780, PH01000808G0540, PH01000120G0740, PH01000919G0360, PH01000010G1380, PH01004165G0040
Leads to: step 3

Step 3. Dihydropteroate synthase
Equation: ABENZ + 2-amino-4-hydroxy-6-hydroxymethyl-7,8-dihydropteridine diphosphate -> 7,8-dihydropteroate + PPi
Compartment: cytosol
Enzyme or catalyst: dihydropteroate synthase, dihydropteroate synthase activity (EC 2.5.1.15)
Where:
  ABENZ = 4-aminobenzoic acid
  7,8-dihydropteroate = 7,8-dihydropteroic acid
  dihydropteroate synthase = any of PH01000360G0400, Homologues of vacuolar protein-sorting protein bro1 (LOC_OS10G35250.1)
  Homologues of vacuolar protein-sorting protein bro1 (LOC_OS10G35250.1) = any of PH01000226G0990, PH01002302G0280

Step 4. dihydrofolate reductase
Equation: DHF + NADPH + H+ -> NADP+ + THF
Compartment: cytosol
Enzyme or catalyst: Homologues of bifunctional dihydrofolate reductase-thymidylate synthase (LOC_OS12G26060.1), dihydrofolate reductase activity (EC 1.5.1.3)
Where:
  DHF = dihydrofolate(2-)
  THF = (6S)-5,6,7,8-tetrahydrofolate(2-)
  Homologues of bifunctional dihydrofolate reductase-thymidylate synthase (LOC_OS12G26060.1) = any of PH01000864G0580, PH01001661G0430
Leads on, in another pathway, to: folylpolyglutamate synthetase; tetrahydrofolate synthase; Glycine hydroxymethyltransferase; Glycine hydroxymethyltransferase II

Step 5. phosphoribosylglycinamide formyltransferase
Equation: 10-formyl-THF + PRGA -> N-Formyl-GAR + THF
Compartment: cytosol
Enzyme or catalyst: Homologues of formyl transferase (LOC_OS05G18790.1), phosphoribosylglycinamide formyltransferase activity (EC 2.1.2.2)
Where:
  10-formyl-THF = 10-formyltetrahydrofolate(2-)
  PRGA = N(1)-(5-phospho-beta-D-ribosyl)glycinamide(1-)
  N-Formyl-GAR = N(2)-formyl-N(1)-(5-phospho-beta-D-ribosyl)glycinamide(2-)
  Homologues of formyl transferase (LOC_OS05G18790.1) = any of PH01003567G0020, PH01005809G0030

Participating genes (25): PH01000010G1380, PH01000120G0740, PH01000132G0780, PH01000226G0990, PH01000230G0500, PH01000292G0840, PH01000360G0400, PH01000791G0180, PH01000808G0540, PH01000864G0580, PH01000919G0360, PH01001034G0130, PH01001055G0450, PH01001078G0250, PH01001587G0250, PH01001661G0430, PH01002100G0320, PH01002302G0280, PH01003380G0080, PH01003567G0020, PH01003826G0070, PH01004165G0040, PH01005323G0060, PH01005809G0030, PH01065639G0010

Pathway: Tetrahydrofolate biosynthesis I
Plant Reactome R-PED-1119265; GO: tetrahydrofolate biosynthetic process (GO:0046654)

Part of: Cofactor biosyntheses